Hyaluronan biosynthesis in Galemys pyrenaicus

Class: Glycan biosynthesis. Proteins placed by automatic annotation (unreviewed entries).

Member: hyaluronan synthase (EC 2.4.1.212). Genes: J0S82_019299 (A0A8J6AAQ0)
  N-acetyl-beta-D-glucosaminyl-(1->4)-[hyaluronan](n) + UDP-alpha-D-glucuronate = [hyaluronan](n+1) + UDP + H(+) [RHEA:12528]
  [hyaluronan](n) + UDP-N-acetyl-alpha-D-glucosamine = N-acetyl-beta-D-glucosaminyl-(1->4)-[hyaluronan](n) + UDP + H(+) [RHEA:20465]
